Nitrate reduction (assimilation) in Frischella perrara

Class: Nitrogen metabolism. Proteins placed by automatic annotation (unreviewed entries).

Other members. Genes: FPB0191_00091 (A0A0A7RZE6)
